L-methionine biosynthesis via salvage pathway in Ottowia oryzae

Class: Amino-acid biosynthesis. Proteins placed by automatic annotation (unreviewed entries).

Other members. Genes: C6570_04695 (A0A2S0MCS8)
